TCA cycle in Streptomyces glauciniger CGMCC 4 1858
Subsystem of EMBL GEMs Streptomyces glauciniger CGMCC 4 1858, a genome-scale metabolic model of Streptomyces glauciniger CGMCC 4 1858. It holds 4 reactions and 6 genes.
The model file names no subsystems; reactions are grouped by the subsystem or pathway that their identifiers have in BiGG, VMH, KEGG or MetaCyc, so a group may be only a fragment of its pathway.

- 2-Oxoglutarate + CoA + H+ + Oxidized ferredoxin => CO2 + Succinyl-CoA + Reduced ferredoxin in the cytosol. 2-oxoglutarate synthase (rev) (EC 1.2.7.3), no gene assigned.
- ATP + Bicarbonate + Pyruvate => ADP + H+ + Oxaloacetate + Phosphate in the cytosol. Pyruvate carboxylase (EC 6.4.1.1), encoded by WP_018561843.1.
- NAD+ + Dihydrolipoamide => H+ + NADH + Lipoamide in the cytosol. Pyruvate dehydrogenase (dihydrolipoamide dehydrogenase) reversible (EC 1.8.1.4), encoded by WP_089226491.1 or WP_089227051.1 or WP_089227980.1 or (WP_089222355.1 and OIE69_RS16750 [WP_089224323_1]).
- 2-Oxoglutarate + H+ + Lipoamide <=> CO2 + S Succinyldihydrolipoamide in the cytosol. Oxoglutarate dehydrogenase (lipoamide) (EC 1.2.4.2), no gene assigned.

Genes: WP_018561843.1, WP_089226491.1, WP_089227051.1, WP_089227980.1, WP_089222355.1, OIE69_RS16750